41447 (GEMsforTrophicLevels): Ubiquinone synthesis
Organism: Seriola dumerili
10 reactions and 3 genes.

- 4-hydroxyphenylpyruvate + H+ + NADH => NAD+ + 4-hydroxyphenyllactate in the mitochondria. 3- (4-Hydroxyphenyl-)Lactate Formation (EC 1.1.1.222, 1.1.1.237), no gene assigned. PMID 11583838, 12232327.
- 4-hydroxyphenyllactate => H2O + 4-coumarate in the mitochondria. 4-Hydroxycinnamate Formation (EC 4.2.1.-), no gene assigned. PMID 11583838, 12232327.
- ATP + CoA + 4-coumarate => AMP + PPi + 4-coumaroyl-CoA in the mitochondria. P-Coumaroyl Coenzyme A Formation (EC 6.2.1.12), no gene assigned. PMID 11583838, 12232327.
- CoA + H2O + NAD+ + 4-coumaroyl-CoA => acetyl-CoA + H+ + NADH + 4-hydroxybenzoyl-CoA in the mitochondria. 4-Hydroxybenzoyl Coenzyme A Formation, no gene assigned. PMID 11583838, 12232327.
- H2O + 4-hydroxybenzoyl-CoA => 4-hydroxybenzoate + CoA + H+ in the mitochondria. 4-Hydroxybenzoate Formation (EC 3.1.2.23), no gene assigned. PMID 11583838, 12232327.
- 3-decaprenyl-4-hydroxybenzoate + H+ + NADH + O2 => 3,4-dihydroxy-5-all-trans-decaprenylbenzoate + H2O + NAD+ in the mitochondria. Hydroxylation of 3-Decaprenyl-4-Hydroxybenzoate (NADH), no gene assigned. PMID 11051212.
- 2-methoxy-6-(all-trans-decaprenyl)phenol + O2 => H2O + 2-Decaprenyl-6-Methoxy-1,4-Benzoquinone in the mitochondria. Ubiquinone Biosynthesis Monooxgenase Coq6, encoded by coq6. PMID 11051212, 1965190, 7380842.
- SAM + 2-Decaprenyl-6-Methoxy-1,4-Benzoquinone => H+ + SAH + 2-Decaprenyl-6-Methoxy-3-Methyl-1,4-Benzoquinone in the mitochondria. Ubiquinone Biosynthesis Methyltransferase Coq5, no gene assigned. PMID 10777520, 1965190, 7380842.
- H+ + NADPH + O2 + 2-Decaprenyl-6-Methoxy-3-Methyl-1,4-Benzoquinone => H2O + NADP+ + 2-Decaprenyl-5-Hydroxy-6-Methoxy-3-Methyl-1,4-Benzoquinone in the mitochondria. Ubiquinone Biosynthesis Coq7 (EC 3.1.1.1), encoded by coq7. PMID 11051212, 1965190, 7380842.
- SAM + 2-Decaprenyl-5-Hydroxy-6-Methoxy-3-Methyl-1,4-Benzoquinone => H+ + SAH + ubiquinone in the mitochondria. Methyltransferase Coq3, encoded by coq3. PMID 10777520, 11051212, 1965190, 7380842.